Organism: Candidatus Peregrinibacteria bacterium, genome GCA_016699145.1 (Other_Bacteria); 1 of 6 orthologous groups of one pathway present.

- ChiX, Type X secretion system peptidoglycan hydrolase component ChiX (COG6078): IPG41_01355 (QQR55191.1, 469 aa)
Not found in this genome: ChiW (COG6077), ChiY (COG6079), ChiZ (COG6080), LydA (COG6081), ZliS (COG3926)

Pathway or system: Type X secretion system.
